One subsystem of Gut microbiome atlas model msp_1000, a genome-scale metabolic model of unclassified Barnesiellaceae (metagenomic species pangenome msp_1000): 12 reactions.
The model file names no subsystems; reactions are grouped by the subsystem or pathway that their identifiers have in BiGG, VMH, KEGG or MetaCyc, so a group may be only a fragment of its pathway.

- H2O + N-acetyl-LL-2,6-diaminopimelate => Acetate + LL-2,6-Diaminopimelate in the cytosol. N6-Acetyl-LL-2,6-diaminoheptanedioate amidohydrolase (EC 3.5.1.47), no gene assigned.
- H2O + N-Succinyl-L-2,6-diaminopimelate <=> Succinate + LL-2,6-Diaminopimelate in the cytosol. N-Succinyl-LL-2,6-diaminoheptanedioate amidohydrolase (EC 3.5.1.18), no gene assigned.
- LL-2,6-Diaminopimelate <=> meso-2,6-Diaminopimelate in the cytosol. LL-2,6-Diaminoheptanedioate 2-epimerase (EC 5.1.1.7), no gene assigned.
- H+ + meso-2,6-Diaminopimelate => CO2 + L-Lysine in the cytosol. meso-2,6-Diaminoheptanedioate carboxy-lyase (EC 4.1.1.20), no gene assigned.
- NADH + 2-Oxoglutarate + L-Lysine + H+ => H2O + NAD + Saccharopine in the cytosol. N6-(L-1,3-Dicarboxypropyl)-L-lysine:NAD+ oxidoreductase (EC 1.5.1.7), no gene assigned.
- ATP + meso-2,6-Diaminopimelate + UDP-N-acetylmuramoyl-L-alanyl-D-glutamate => ADP + Phosphate + H+ + UDP-N-acetylmuramoyl-L-alanyl-D-gamma-glutamyl-meso-2-6-diaminopimelate in the cytosol. UDP-N-acetylmuramoyl-L-alanyl-D-glutamate:meso-2,6- (EC 6.3.2.13), no gene assigned.
- ATP + Ala-Ala + UDP-N-acetylmuramoyl-L-alanyl-D-gamma-glutamyl-meso-2-6-diaminopimelate => ADP + Phosphate + H+ + UDP-N-acetylmuramoyl-L-alanyl-D-glutamyl-6-carboxy-L-lysyl-D-alanyl- D-alanine in the cytosol. UDP-N-acetylmuramoyl-L-alanyl-D-glutamyl-meso-2,6- (EC 6.3.2.10, 6.3.2.15), no gene assigned.
- 2-Oxoglutarate + LL-2,6-Diaminopimelate => H2O + L-Glutamate + H+ + tetrahydrodipicolinate in the cytosol. LL-2,6-diaminoheptanedioate:2-oxoglutarate aminotransferase (EC 2.6.1.83), no gene assigned.
- 2-Oxoglutarate + N-acetyl-LL-2,6-diaminopimelate <=> L-Glutamate + L-2-Acetamido-6-oxopimelate in the cytosol. Acetyl-L,L-diaminopimelate aminotransferase (EC 2.6.1.-), no gene assigned.
- 2-Oxoglutarate + N-Succinyl-L-2,6-diaminopimelate <=> L-Glutamate + N-Succinyl-L-2-amino-6-oxopimelate in the cytosol. N-Succinyl-L-2,6-diaminoheptanedioate:2-ocoglytarate (EC 2.6.1.17), no gene assigned.
- H2O + Acetyl-CoA + tetrahydrodipicolinate <=> CoA + L-2-Acetamido-6-oxopimelate in the cytosol. Acetyl-CoA:L-2,3,4,5-tetrahydrodipicolinate N2-acetyltransferase (EC 2.3.1.89), no gene assigned.
- NADP + tetrahydrodipicolinate <=> NADPH + H+ + Dihydrodipicolinate in the cytosol. 2,3,4,5-Tetrahydrodipicolinate:NADP+ oxidoreductase (EC 1.3.1.26), no gene assigned.

Subsystem: Lysine biosynthesis